AGORA2 Halomonas campaniensis LS21: Nitrogen metabolism
Organism: Halomonas campaniensis LS21
3 reactions and 2 genes.
Reactions are grouped by the subsystem they have in other AGORA2 strains.

reaction | equation | compartment | EC | gene rule | PMID
NODOx: nitric oxide dioxygenase | NADH + 2 Nitric oxide + 2 O2 -> H+ + NAD+ + 2 Nitrate | cytoplasm | 1.14.12.17 | FF32_RS16035 | -
NODOy: nitric oxide dioxygenase | NADPH + 2 Nitric oxide + 2 O2 -> H+ + NADP+ + 2 Nitrate | cytoplasm | 1.14.12.17 | FF32_RS16035 | -
UGLYCH: Ureidoglycolate hydrolase | H2O + 2 H+ + (-)-Ureidoglycolate -> CO2 + glyoxylate + 2 Ammonium | cytoplasm | 3.5.3.19 | FF32_RS01985 | -